Succinyl-CoA degradation in Mycobacterium avium subsp. hominissuis

Class: Ketone metabolism. Proteins placed by automatic annotation (unreviewed entries).

Other members. Genes: DFS55_02485 (A0A2U2E133)
